Target: RAB8B
Organism: Homo sapiens
Evidence: text mining, prediction, high-throughput screens or automatic expansion of pathway diagrams; not curated as such by hand
Identifier: Q92930
Protein name: Ras-related protein Rab-8B

Text-mined or predicted regulation:
- Transcription factors without a cited paper, each regulates transcription of RAB8B: ARID3A, ATF1, ATF7, FOXK2, HMBOX1, IKZF1, JUNB, NFKB1, NFKB2, PKNOX1, SOX6 [ReMap, DoRothEA confidence D]; CEBPA, EGR1, ESR1, FOS, FOXA1, GATA2, MITF, STAT1, TFAP2C [PAZAR, DoRothEA confidence D]; EP300 [ENCODE-distal]; ETS1 [ARACNe-GTEx, PAZAR, DoRothEA confidence D]; ZEB2 [ARACNe-GTEx, ReMap, DoRothEA confidence C]